One subsystem of AGORA2 Lachnospiraceae nov ERR1204058, a genome-scale metabolic model of Lachnospiraceae nov ERR1204058, version 2.01: 14 reactions and 21 genes.
Reactions are grouped by the subsystem they have in other AGORA2 strains.

1. N-Acetylglucosamine-6-Phosphate Deacetylase, EC 3.5.1.25
   N-acetyl-D-glucosamine 6-phosphate(2-) + H2O => Acetate + D-Glucosamine 6-phosphate  (cytoplasm)
   Genes: ERR1204058.contigs.RAST.CDS.2129
   Rhea 22939; KEGG R02059; MetaNetX MNXR95528

2. Glucosamine-6-Phosphate Deaminase, EC 3.5.99.6
   D-Glucosamine 6-phosphate + H2O => D-Fructose 6-phosphate + Ammonium  (cytoplasm)
   Genes: ERR1204058.contigs.RAST.CDS.2130
   Rhea 12175; KEGG R00765; MetaNetX MNXR99905

3. Glutamine-Fructose-6-Phosphate Transaminase, EC 2.6.1.16
   D-Fructose 6-phosphate + L-glutamine => D-Glucosamine 6-phosphate + L-glutamate  (cytoplasm)
   Genes: ERR1204058.contigs.RAST.CDS.3341 or ERR1204058.contigs.RAST.CDS.1609
   MetaNetX MNXR100107

4. Hexosaminidase, EC 3.2.1.52
   N,N-diacetylchitobiose + H2O <=> 2 N-acetyl-D-glucosamine  (cytoplasm)
   Genes: ERR1204058.contigs.RAST.CDS.3126 or ERR1204058.contigs.RAST.CDS.1540 or ERR1204058.contigs.RAST.CDS.3775
   MetaNetX MNXR5635

5. N-Acetylglucosamine 2-Epimerase, EC 5.1.3.8
   N-acetyl-D-glucosamine <=> N-acetyl-D-mannosamine  (cytoplasm)
   Genes: ERR1204058.contigs.RAST.CDS.1105
   KEGG R01207; MetaNetX MNXR95247

6. N-acetylneuraminate synthase, EC 2.5.1.56, 4.1.3.19
   N-acetyl-D-mannosamine + H2O + Phosphoenolpyruvate => N-acetylneuraminate + phosphate  (cytoplasm)
   Genes: ERR1204058.contigs.RAST.CDS.1638 or ERR1204058.contigs.RAST.CDS.1812
   MetaNetX MNXR26433

7. CMP Sialic Acid Synthase, EC 2.7.7.43
   N-acetylneuraminate + CTP => CMP-N-acetyl-beta-neuraminate(2-) + Diphosphate  (cytoplasm)
   Genes: ERR1204058.contigs.RAST.CDS.2823 or ERR1204058.contigs.RAST.CDS.1642
   MetaNetX MNXR68555

8. CDPglucose 4,6-hydro-lyase, EC 4.2.1.45
   CDPglucose => CDP-4-dehydro-6-deoxy-D-glucose + H2O  (cytoplasm)
   Genes: ERR1204058.contigs.RAST.CDS.1829
   MetaNetX MNXR15051

9. UDP-N-Acetylglucosamine Diphosphorylase, EC 2.7.7.23
   N-Acetyl-D-glucosamine 1-phosphate + H+ + UTP => Diphosphate + UDP-N-acetyl-alpha-D-glucosamine(2-)  (cytoplasm)
   Genes: (unknown gene and ERR1204058.contigs.RAST.CDS.2652) or ERR1204058.contigs.RAST.CDS.746
   MetaNetX MNXR105033

10. UDP-N-acetylglucosamine 2-epimerase, EC 5.1.3.14
   UDP-N-acetyl-alpha-D-glucosamine(2-) <=> UDP-N-acetyl-D-mannosamine  (cytoplasm)
   MetaNetX MNXR55976

11. beta-1,4-N-acetylmannosaminyltransferase, EC 2.4.1.187
   UDP-N-acetyl-D-mannosamine + Undecaprenyl diphospho N-acetyl-glucosamine <=> N-Acetyl-beta-D-mannosaminyl-1,4-N-acetyl-D- glucosaminyldiphosphoundecaprenol + H+ + UDP  (cytoplasm)
   MetaNetX MNXR71097

12. UDP-N-Acetylglucosamine 4-Epimerase, EC 5.1.3.7
   UDP-N-acetyl-alpha-D-glucosamine(2-) <=> UDP-N-acetyl-D-galactosamine(2-)  (cytoplasm)
   Genes: ERR1204058.contigs.RAST.CDS.747 or ERR1204058.contigs.RAST.CDS.1826 or ERR1204058.contigs.RAST.CDS.1876
   MetaNetX MNXR55978

13. UDP-N-acetylglucosamine 1-carboxyvinyltransferase (EC 2.5.1.7)
   Phosphoenolpyruvate + UDP-N-acetyl-alpha-D-glucosamine(2-) <=> phosphate + UDP-N-acetyl-3-O-(1-carboxyvinyl)-D-glucosamine  (cytoplasm)
   Genes: ERR1204058.contigs.RAST.CDS.1495 or ERR1204058.contigs.RAST.CDS.2459
   MetaNetX MNXR55980

14. UDPgalactopyranose mutase, EC 5.4.99.9
   UDP-D-galactose(2-) => UDP-D-galacto-1,4-furanose  (cytoplasm)
   Genes: ERR1204058.contigs.RAST.CDS.1016
   MetaNetX MNXR55999

Genes: ERR1204058.contigs.RAST.CDS.1105, ERR1204058.contigs.RAST.CDS.1638, ERR1204058.contigs.RAST.CDS.1812, ERR1204058.contigs.RAST.CDS.2129, ERR1204058.contigs.RAST.CDS.3126, ERR1204058.contigs.RAST.CDS.1540, ERR1204058.contigs.RAST.CDS.3775, ERR1204058.contigs.RAST.CDS.1829, ERR1204058.contigs.RAST.CDS.2823, ERR1204058.contigs.RAST.CDS.1642, ERR1204058.contigs.RAST.CDS.2130, ERR1204058.contigs.RAST.CDS.3341, ERR1204058.contigs.RAST.CDS.1609, ERR1204058.contigs.RAST.CDS.747, ERR1204058.contigs.RAST.CDS.1826, ERR1204058.contigs.RAST.CDS.1876, ERR1204058.contigs.RAST.CDS.1495, ERR1204058.contigs.RAST.CDS.2459, ERR1204058.contigs.RAST.CDS.2652, ERR1204058.contigs.RAST.CDS.746, ERR1204058.contigs.RAST.CDS.1016

Subsystem: Aminosugar metabolism